Gut microbiome atlas model msp_0994: Valine, leucine and isoleucine biosynthesis
Organism: Selenomonadaceae bacterium UBA2829 (metagenomic species pangenome msp_0994)
12 reactions.
The model file names no subsystems; reactions are grouped by the subsystem or pathway that their identifiers have in BiGG, VMH, KEGG or MetaCyc, so a group may be only a fragment of its pathway.

1. rxn00735, EC 1.1.1.85
   NADH + CO2 + 2-Oxobutyrate <=> NAD + D-erythro-3-Methylmalate  (cytosol)

2. rxn02751
   H2O + Citraconate <=> D-erythro-3-Methylmalate  (cytosol)

3. 3-Carboxy-3-hydroxy-4-methylpentanoate 3-methyl-2-oxobutanoate-lyase, EC 2.3.3.13, 4.1.3.12
   H2O + Acetyl-CoA + 3-Methyl-2-oxobutanoate => CoA + H+ + 2-Isopropylmalate  (cytosol)

4. 2-Isopropylmalate hydro-lyase, EC 4.2.1.33
   2-Isopropylmalate <=> H2O + 2-Isopropylmaleate  (cytosol)

5. 3-Isopropylmalate hydro-lyase, EC 4.2.1.33
   3-Isopropylmalate <=> H2O + 2-Isopropylmaleate  (cytosol)

6. (R)-2-Methylmalate hydro-lyase, EC 4.2.1.35
   D-Citramalate <=> H2O + Citraconate  (cytosol)

7. 3-Isopropylmalate:NAD+ oxidoreductase, EC 1.1.1.85
   NAD + 3-Isopropylmalate <=> NADH + H+ + 2-isopropyl-3-oxosuccinate  (cytosol)

8. (R)-2,3-Dihydroxy-3-methylbutanoate:NADP+ oxidoreductase, EC 1.1.1.86
   NADPH + H+ + 2-Oxo-3-hydroxyisovalerate => NADP + 2,3-Dihydroxy-isovalerate  (cytosol)

9. 2-aceto-2-hydroxybutanoate synthase, EC 4.1.3.18
   Pyruvate + H+ + 2-Oxobutyrate => CO2 + 2-Aceto-2-hydroxybutanoate  (cytosol)

10. (S)-2-Aceto-2-hydroxybutanoate:NADP+ oxidoreductase (isomerizing), EC 1.1.1.86, 5.4.99.3
   2-Aceto-2-hydroxybutanoate <=> (R)-3-Hydroxy-3-methyl-2-oxopentanoate  (cytosol)

11. (R)-2,3-Dihydroxy-3-methylpentanoate:NADP+ oxidoreductase, EC 1.1.1.86
   NADPH + H+ + (R)-3-Hydroxy-3-methyl-2-oxopentanoate => NADP + 2,3-Dihydroxy-3-methylvalerate  (cytosol)

12. (R)-2,3-Dihydroxy-3-methylpentanoate hydro-lyase, EC 4.2.1.9
   2,3-Dihydroxy-3-methylvalerate => H2O + 3MOP  (cytosol)